Peptidoglycan biosynthesis in Nocardioides psychrotolerans

Class: Cell wall biogenesis. Proteins placed by automatic annotation (unreviewed entries).

Member: D-alanine--D-alanine ligase (EC 6.3.2.4). Genes: ddl (SAMN05216561_10122, A0A1I3BAS0), ddl (SAMN05216561_102209, A0A1I3CT28)
  2 D-alanine + ATP = D-alanyl-D-alanine + ADP + phosphate + H(+) [RHEA:11224]
Member: UDP-N-acetylmuramate dehydrogenase (EC 1.3.1.98). Genes: murB (SAMN05216561_10852, A0A1I3HZD7)
  UDP-N-acetyl-alpha-D-muramate + NADP(+) = UDP-N-acetyl-3-O-(1-carboxyvinyl)-alpha-D-glucosamine + NADPH + H(+) [RHEA:12248]
Member: glutamate racemase (EC 5.1.1.3). Genes: murI (SAMN05216561_114118, A0A1I3LXQ0)
  L-glutamate = D-glutamate [RHEA:12813]
Member: UDP-N-acetylmuramoyl-L-alanine--D-glutamate ligase (EC 6.3.2.9). Genes: murD (SAMN05216561_1272, A0A1I3QQ20)
  UDP-N-acetyl-alpha-D-muramoyl-L-alanine + D-glutamate + ATP = UDP-N-acetyl-alpha-D-muramoyl-L-alanyl-D-glutamate + ADP + phosphate + H(+) [RHEA:16429]
Member: UDP-N-acetylmuramate--L-alanine ligase (EC 6.3.2.8). Genes: murC (SAMN05216561_1275, A0A1I3QRP5)
  UDP-N-acetyl-alpha-D-muramate + L-alanine + ATP = UDP-N-acetyl-alpha-D-muramoyl-L-alanine + ADP + phosphate + H(+) [RHEA:23372]
Member: UDP-N-acetylmuramoyl-L-alanyl-D-glutamate--2,6-diaminopimelate ligase (EC 6.3.2.13). Genes: murE (SAMN05216561_102435, A0A1I3DC61)
  UDP-N-acetyl-alpha-D-muramoyl-L-alanyl-D-glutamate + meso-2,6-diaminopimelate + ATP = UDP-N-acetyl-alpha-D-muramoyl-L-alanyl-gamma-D-glutamyl-meso-2,6-diaminopimelate + ADP + phosphate + H(+) [RHEA:23676]
Member: UDP-N-acetylmuramoyl-tripeptide--D-alanyl-D-alanine ligase (EC 6.3.2.10). Genes: murF (SAMN05216561_102436, A0A1I3DBM5)
  D-alanyl-D-alanine + UDP-N-acetyl-alpha-D-muramoyl-L-alanyl-gamma-D-glutamyl-meso-2,6-diaminopimelate + ATP = UDP-N-acetyl-alpha-D-muramoyl-L-alanyl-gamma-D-glutamyl-meso-2,6-diaminopimeloyl-D-alanyl-D-alanine + ADP + phosphate + H(+) [RHEA:28374]
Member: undecaprenyldiphospho-muramoylpentapeptide beta-N-acetylglucosaminyltransferase (EC 2.4.1.227). Genes: murG (SAMN05216561_1274, A0A1I3QPQ4)
  di-trans,octa-cis-undecaprenyl diphospho-N-acetyl-alpha-D-muramoyl-L-alanyl-D-glutamyl-meso-2,6-diaminopimeloyl-D-alanyl-D-alanine + UDP-N-acetyl-alpha-D-glucosamine = di-trans,octa-cis-undecaprenyl diphospho-[N-acetyl-alpha-D-glucosaminyl-(1->4)]-N-acetyl-alpha-D-muramoyl-L-alanyl-D-glutamyl-meso-2,6-diaminopimeloyl-D-alanyl-D-alanine + UDP + H(+) [RHEA:31227]
Other members. Genes: SAMN05216561_102352 (A0A1I3D4U0), SAMN05216561_108101 (A0A1I3I398), SAMN05216561_11374 (A0A1I3L9F1)
